RNA processing > pre-RNA splicing > U2-type-intron-specific major spliceosome > U6-associated LSm accessory ribonucleoprotein complex > component LSm3
Cucumis sativus, MapMan bin assignment (MapMan store resource 536)

Identifier: 16.1.1.7.3
Parent bin: RNA processing > pre-RNA splicing > U2-type-intron-specific major spliceosome > U6-associated LSm accessory ribonucleoprotein complex

Genes assigned to this bin (2):
- csav3_6g005290
- csav3_1g019700
